A KEGG organism pathway
Organism: Methanosarcina mazei C16 (Prokaryotes > Archaea > Methanobacteriota > Methanosarcina)
Derived from the reference map by orthology, which does not show that the pathway is active here.

Reactions:
- L-Tyrosine <=> 3-(4-Hydroxyphenyl)pyruvate. L-Tyrosine + 2-Oxoglutarate <=> 3-(4-Hydroxyphenyl)pyruvate + L-Glutamate (R00734, EC 2.6.1.1, 2.6.1.9). Catalysed by aspartate aminotransferase: MSMAC_2422, MSMAC_2114; histidinol-phosphate aminotransferase: MSMAC_3279.
- L-Tyrosine => Tyramine. L-Tyrosine <=> Tyramine + CO2 (R00736, EC 4.1.1.25). Catalysed by tyrosine decarboxylase / aspartate 1-decarboxylase: MSMAC_3369.
- Succinate semialdehyde => Succinate. Succinate semialdehyde + NAD+ + H2O <=> Succinate + NADH + H+ (R00713, EC 1.2.1.16). Catalysed by succinate-semialdehyde dehydrogenase / glutarate-semialdehyde dehydrogenase: MSMAC_2089.
- Succinate semialdehyde => Succinate. Succinate semialdehyde + NADP+ + H2O <=> Succinate + NADPH + H+ (R00714, EC 1.2.1.16, 1.2.1.79). Catalysed by succinate-semialdehyde dehydrogenase / glutarate-semialdehyde dehydrogenase: MSMAC_2089.
- 3,4-Dihydroxyphenylethyleneglycol <=> 3,4-Dihydroxymandelaldehyde. 3,4-Dihydroxyphenylethyleneglycol + NAD+ <=> 3,4-Dihydroxymandelaldehyde + NADH + H+ (R04880, EC 1.1.1.1). Catalysed by alcohol dehydrogenase: MSMAC_1167.

The pathway described above: Tyrosine metabolism - Methanosarcina mazei C16
KEGG pathway mmac00350
Class: Metabolism > Amino acid metabolism
